Vesicle trafficking > post-Golgi trafficking > clathrin coated vesicle (CCV) machinery > TPLATE cargo co-adaptor complex > component TWD40
Zoysia japonica ssp. nagirizaki, MapMan bin assignment (PLAZA 5.0)

Identifier: 22.3.1.7.4
Parent bin: Vesicle trafficking > post-Golgi trafficking > clathrin coated vesicle (CCV) machinery > TPLATE cargo co-adaptor complex

Genes assigned to this bin (3):
- Zjn_sc00029.1.g00520.1.am.mkhc
- Zjn_sc00067.1.g01350.1.sm.mkhc
- Zjn_sc00141.1.g00850.1.sm.mkhc
